Organism: Methanospirillum hungatei JF-1, genome GCF_000013445.1 (Euryarchaeota); 11 of 18 orthologous groups of one pathway present.

- OxdD, Oxalate decarboxylase/archaeal phosphoglucose isomerase (COG2140; EC 5.3.1.9): MHUN_RS13560 (WP_011449554.1, 234 aa)
  alpha-D-glucose 6-phosphate = beta-D-fructose 6-phosphate
- PfkA, 6-phosphofructokinase, ATP- or PPi-dependent (COG0205; EC 2.7.1.11;EC 2.7.1.90): MHUN_RS02905 (WP_011447602.1, 329 aa), MHUN_RS07660 (WP_011448468.1, 348 aa)
  beta-D-fructose 6-phosphate + ATP = beta-D-fructose 1,6-bisphosphate + ADP + H(+); beta-D-fructose 6-phosphate + diphosphate = beta-D-fructose 1,6-bisphosphate + phosphate + H(+)
- RbsK, 6-phosphofructokinase, ribokinase family (COG0524; EC 2.7.1.11): MHUN_RS00420 (WP_011447151.1, 299 aa)
  beta-D-fructose 6-phosphate + ATP = beta-D-fructose 1,6-bisphosphate + ADP + H(+)
- FbaB, Fructose bisphosphate aldolase, class IA (COG1830; EC 4.1.2.13): MHUN_RS05410 (WP_011448064.1, 257 aa), MHUN_RS05415 (WP_011448065.1, 266 aa), MHUN_RS07665 (WP_011448469.1, 302 aa)
  beta-D-fructose 1,6-bisphosphate = D-glyceraldehyde 3-phosphate + dihydroxyacetone phosphate
- TpiA, Triosephosphate isomerase (COG0149; EC 5.3.1.1): MHUN_RS05370 (WP_048067807.1, 222 aa)
  D-glyceraldehyde 3-phosphate = dihydroxyacetone phosphate
- GapA, Glyceraldehyde-3-phosphate dehydrogenase (COG0057; EC 1.2.1.12): MHUN_RS12825 (WP_011449420.1, 339 aa)
  D-glyceraldehyde 3-phosphate + phosphate + NAD(+) = (2R)-3-phospho-glyceroyl phosphate + NADH + H(+)
- Pgk, 3-phosphoglycerate kinase (COG0126; EC 2.7.2.3): MHUN_RS06265 (WP_011448218.1, 408 aa)
  (2R)-3-phosphoglycerate + ATP = (2R)-3-phospho-glyceroyl phosphate + ADP
- GpmA, Phosphoglycerate mutase, BPG-dependent (COG0588; EC 5.4.2.11): MHUN_RS12090 (WP_011449287.1, 248 aa)
  (2R)-2-phosphoglycerate = (2R)-3-phosphoglycerate
- ApgM, Phosphoglycerate mutase, BPG-independent, archaeal type (COG3635; EC 5.4.2.12): MHUN_RS02325 (WP_011447497.1, 385 aa)
  (2R)-2-phosphoglycerate = (2R)-3-phosphoglycerate
- Eno, Enolase (COG0148; EC 4.2.1.11): MHUN_RS05325 (WP_011448047.1, 426 aa), MHUN_RS05770 (WP_011448128.1, 426 aa), MHUN_RS15120 (WP_011449838.1, 402 aa)
  (2R)-2-phosphoglycerate = phosphoenolpyruvate + H2O
- PykF, Pyruvate kinase (COG0469; EC 2.7.1.40): MHUN_RS02425 (WP_158498138.1, 484 aa)
  pyruvate + ATP = phosphoenolpyruvate + ADP + H(+)
Not found in this genome: Glk (COG0837), Hxk (COG5026), Pgi (COG0166), Pfk2 (COG4809), Fba (COG0191), Fba1 (COG3588), GpmI (COG0696)

Pathway or system: Glycolysis.
